KBase model GCF_000739065.1: Fatty acid biosynthesis
Organism: Methanocaldococcus bathoardescens
5 reactions.
The model file names no subsystems; reactions are grouped by the subsystem or pathway that their identifiers have in BiGG, VMH, KEGG or MetaCyc, so a group may be only a fragment of its pathway.

reaction | equation | compartment | EC | gene rule | PMID
rxn09451_c0: fatty-acid--CoA ligase (tetradecenoate), peroxisomal | PPi + AMP + Tetradecenoyl-CoA → ATP + CoA + tetradecenoate | cytosol | - | - | -
rxn08766_c0: FabH | CoA + CO2 + Acetoacetyl-ACP → Acetyl-CoA + Malonyl-acyl-carrierprotein- | cytosol | 2.3.1.180 | - | -
rxn09428_c0: fatty-acyl-ACP synthase (n-C18:0ACP), mitochondrial | 2 NADPH + 2 H+ + Malonyl-acyl-carrierprotein- + Palmitoyl-ACP → H2O + 2 NADP + CO2 + ACP + Octadecanoyl-ACP | cytosol | - | - | -
rxn09436_c0: fatty-acyl-ACP synthase (n-C14:0ACP), mitochondrial | H2O + 2 NADP + CO2 + Myristoyl-ACP + ACP → 2 NADPH + 2 H+ + Dodecanoyl-ACP + Malonyl-acyl-carrierprotein- | cytosol | - | - | -
rxn09430_c0: fatty-acyl-ACP synthase (n-C16:1ACP), mitochondrial | 3 H2O + 3 NADP + CO2 + ACP + Hexadecenoyl-ACP → 3 NADPH + O2 + 2 H+ + Myristoyl-ACP + Malonyl-acyl-carrierprotein- | cytosol | - | - | -